Menaquinone biosynthesis in Actinomyces slackii

Class: Quinol/quinone metabolism. Proteins placed by automatic annotation (unreviewed entries).

Sub-pathway: menaquinol from 1,4-dihydroxy-2-naphthoate
Step 1 of 2: 1,4-dihydroxy-2-naphthoate polyprenyltransferase (EC 2.5.1.74). Genes: menA (NCTC11923_02643, A0A3S5EME1)
  an all-trans-polyprenyl diphosphate + 1,4-dihydroxy-2-naphthoate + H(+) = a 2-demethylmenaquinol + CO2 + diphosphate [RHEA:26478]
Step 2 of 2: demethylmenaquinone methyltransferase (EC 2.1.1.163). Genes: ubiE (NCTC11923_02636, A0A3S4SV95)
  a 2-demethylmenaquinol + S-adenosyl-L-methionine = a menaquinol + S-adenosyl-L-homocysteine + H(+) [RHEA:42640]

Not placed at a step:
Member: o-succinylbenzoate synthase (EC 4.2.1.113). Genes: ykfB (NCTC11923_02640, A0A3S4SH83)
  (1R,6R)-6-hydroxy-2-succinyl-cyclohexa-2,4-diene-1-carboxylate = 2-succinylbenzoate + H2O [RHEA:10196]
Member: 2-succinyl-5-enolpyruvyl-6-hydroxy-3-cyclohexene-1-carboxylic-acid synthase (EC 2.2.1.9). Genes: menD (NCTC11923_02639, A0A448KGD9)
  isochorismate + 2-oxoglutarate + H(+) = 5-enolpyruvoyl-6-hydroxy-2-succinyl-cyclohex-3-ene-1-carboxylate + CO2 [RHEA:25593]
Member: 1,4-dihydroxy-2-naphthoyl-CoA synthase (EC 4.1.3.36). Genes: menB (NCTC11923_02641, A0A3S4TEA2)
  2-succinylbenzoyl-CoA + H(+) = 1,4-dihydroxy-2-naphthoyl-CoA + H2O [RHEA:26562]
